Methylglyoxal degradation in Pterocles burchelli

Class: Secondary metabolite metabolism. Proteins placed by automatic annotation (unreviewed entries).

Other members. Genes: Glo1 (PTEBUR_R05712, A0A7K5YTL9)
